AGORA2 Bacteroides thetaiotaomicron 7330: Glycine, serine, alanine, and threonine metabolism
Organism: Bacteroides thetaiotaomicron 7330
18 reactions and 18 genes.

reaction | equation | compartment | EC | gene rule | PMID
ASPKi: aspartate kinase, irreversible | L-aspartate + ATP -> 4-Phospho-L-aspartate + ADP | cytosol | - | Bacteroides_thetaiotaomicron_7330__.RAST.CDS.1916 or Bacteroides_thetaiotaomicron_7330__.RAST.CDS.693 or Bacteroides_thetaiotaomicron_7330__.RAST.CDS.1137 | -
ASAD: aspartate-semialdehyde dehydrogenase | L-Aspartate 4-semialdehyde + NADP+ + phosphate <-> 4-Phospho-L-aspartate + H+ + NADPH | cytosol | 1.2.1.11 | Bacteroides_thetaiotaomicron_7330__.RAST.CDS.4789 | -
CHOLSH: Choline sulfate sulfohydrolase | Choline sulfate + H2O -> Choline + H+ + sulfate | cytosol | 3.1.6.6 | Bacteroides_thetaiotaomicron_7330__.RAST.CDS.660 | -
HSDx: homoserine dehydrogenase (NADH) | L-homoserine + NAD+ <-> L-Aspartate 4-semialdehyde + H+ + NADH | cytosol | 1.1.1.3 | Bacteroides_thetaiotaomicron_7330__.RAST.CDS.693 | -
HSDy: homoserine dehydrogenase (NADPH) | L-homoserine + NADP+ <-> L-Aspartate 4-semialdehyde + H+ + NADPH | cytosol | 1.1.1.3 | Bacteroides_thetaiotaomicron_7330__.RAST.CDS.693 | -
HSK: homoserine kinase | ATP + L-homoserine -> ADP + H+ + O-phosphonato-L-homoserine(2-) | cytosol | 2.7.1.39 | - | -
THRS: Threonine Synthase | H2O + O-phosphonato-L-homoserine(2-) -> phosphate + L-threonine | cytosol | 4.2.3.1 | Bacteroides_thetaiotaomicron_7330__.RAST.CDS.695 | -
THRAi: Threonine aldolase | L-threonine -> Acetaldehyde + Glycine | cytosol | - | Bacteroides_thetaiotaomicron_7330__.RAST.CDS.1222 | -
GCCa: glycine-cleavage complex | Glycine + H+ + Lipoylprotein -> S-Aminomethyldihydrolipoylprotein + CO2 | cytosol | 1.4.4.2 | Bacteroides_thetaiotaomicron_7330__.RAST.CDS.2800 | -
GCCb: glycine cleavage complex | S-Aminomethyldihydrolipoylprotein + 5,6,7,8-Tetrahydrofolate -> Dihydrolipolprotein + 5,10-Methylenetetrahydrofolate + Ammonium | cytosol | 2.1.2.10 | Bacteroides_thetaiotaomicron_7330__.RAST.CDS.3493 and Bacteroides_thetaiotaomicron_7330__.RAST.CDS.4519 | -
GCCc: glycine-cleavage complex | Dihydrolipolprotein + NAD+ -> H+ + Lipoylprotein + NADH | cytosol | 1.8.1.4 | Bacteroides_thetaiotaomicron_7330__.RAST.CDS.5276 or (Bacteroides_thetaiotaomicron_7330__.RAST.CDS.4519 and Bacteroides_thetaiotaomicron_7330__.RAST.CDS.2800) or unknown genes and Bacteroides_thetaiotaomicron_7330__.RAST.CDS.4519) | -
GHMT2r: Glycine Hydroxymethyltransferase, Reversible | L-serine + 5,6,7,8-Tetrahydrofolate <-> Glycine + H2O + 5,10-Methylenetetrahydrofolate | cytosol | 2.1.2.1 | Bacteroides_thetaiotaomicron_7330__.RAST.CDS.2436 | -
GLYAT: glycine C-acetyltransferase | Acetyl-CoA + Glycine <-> L-2-amino-3-oxobutanoic acid + CoA | cytosol | 2.3.1.29 | Bacteroides_thetaiotaomicron_7330__.RAST.CDS.1920 | -
THRD: L-threonine dehydrogenase | NAD+ + L-threonine -> L-2-amino-3-oxobutanoic acid + H+ + NADH | cytosol | 1.1.1.103 | Bacteroides_thetaiotaomicron_7330__.RAST.CDS.1921 | -
THRD_L: L-Threonine Deaminase | L-threonine -> 2-Oxobutanoate + Ammonium | cytosol | 4.3.1.19 | - | -
PGCDr: 3-Phospho-D-glycerateNAD+ 2-oxidoreductase | 3-Phospho-D-glycerate + NAD+ <-> 3-phosphonatooxypyruvate(3-) + H+ + NADH | cytosol | 1.1.1.95 | Bacteroides_thetaiotaomicron_7330__.RAST.CDS.2805 or Bacteroides_thetaiotaomicron_7330__.RAST.CDS.2926 | -
PSERT: Phosphoserine Transaminase | 3-phosphonatooxypyruvate(3-) + L-glutamate -> 2-Oxoglutarate + O-Phospho-L-serine | cytosol | 2.6.1.52 | Bacteroides_thetaiotaomicron_7330__.RAST.CDS.2806 | -
PSP_L: Phosphoserine Phosphatase (L-Serine) | H2O + O-Phospho-L-serine -> phosphate + L-serine | cytosol | 3.1.3.3 | Bacteroides_thetaiotaomicron_7330__.RAST.CDS.2537 | -